Organism: Physcomitrium patens
Source: MapMan bin assignment (PLAZA 5.0)

Genes assigned to this bin (3):
- LOC112287444 (protein GID8 homolog)
- LOC112276953 (protein GID8 homolog)
- LOC112276134 (protein GID8 homolog)

MapMan bin: Protein homeostasis > ubiquitin-proteasome system > N-degron pathways > Pro/N-degron pathway > GID ubiquitination complex > component GID8
Identifier: 19.2.1.3.1.8
Parent bin: Protein homeostasis > ubiquitin-proteasome system > N-degron pathways > Pro/N-degron pathway > GID ubiquitination complex
